Cationic antimicrobial peptide (CAMP) resistance - Brucella canis ATCC 23365
KEGG pathway bcs01503
Organism: Brucella canis ATCC 23365 (Prokaryotes > Bacteria > Alphaproteobacteria > Brucella)
The steps and any description are KEGG's general ones. This genome's genes are matched to them by orthology.
Class: Human Diseases > Drug resistance: antimicrobial

Interactions and regulation (reference wiring, genes placed by orthology)
  BCAN_A0280 [acrA] group (BCAN_A0280 [acrA], BCAN_A0297 [acrA], BCAN_A1107 [acrA], BCAN_B0337 [acrA]) binds BCAN_A0281 [acrB] group (BCAN_A0281 [acrB], BCAN_A0298 [acrB], BCAN_A1106 [acrB], BCAN_B0336 [acrB]).
  The complex of BCAN_A0280 [acrA] group + BCAN_A0281 [acrB] group binds BCAN_A0957 [tolC].
  lpxA activates KDO2-lipid A.

Genes
  BCAN_A1992: sulfatase [K03760; EC 2.7.8.43]
  BCAN_A0927: N-acetylmuramoyl-L-alanine amidase [K01448; EC 3.5.1.28]
  BCAN_A0051: ErfK/YbiS/YcfS/YnhG family protein [K19236]
  BCAN_A0144: ErfK/YbiS/YcfS/YnhG family protein [K19236]
  BCAN_A0577: ErfK/YbiS/YcfS/YnhG family protein [K19236]
  BCAN_A1155: ErfK/YbiS/YcfS/YnhG family protein [K19236]
  BCAN_B0184: ErfK/YbiS/YcfS/YnhG family protein [K19236]
  degP (BCAN_A0627): protease Do [K04771; EC 3.4.21.107]
  degP (BCAN_A1426): protease Do [K04771; EC 3.4.21.107]
  BCAN_A0280: efflux transporter, RND family, MFP subunit [K03585]
  BCAN_A0297: efflux transporter, RND family, MFP subunit [K03585]
  BCAN_A1107: efflux transporter, RND family, MFP subunit [K03585]
  BCAN_B0337: efflux transporter, RND family, MFP subunit [K03585]
  BCAN_A0281: acriflavin resistance protein [K18138]
  BCAN_A0298: transporter, hydrophobe/amphiphile efflux-1 (HAE1) family [K18138]
  BCAN_A1106: acriflavin resistance protein [K18138]
  BCAN_B0336: transporter, hydrophobe/amphiphile efflux-1 (HAE1) family [K18138]
  BCAN_A0957: type I secretion outer membrane protein, TolC family [K12340]
  lpxA (BCAN_A1170): acyl-[acyl-carrier-protein]--UDP-N-acetylglucosamine O-acyltransferase [K00677; EC 2.3.1.129]
  mprF (BCAN_B0585): Probable lysylphosphatidylglycerol synthetase [K14205; EC 2.3.2.3]
